EMBL GEMs Roseimaritima ulvae DSM 25454: Reactions with no subsystem
Organism: Roseimaritima ulvae DSM 25454
21 reactions and 11 genes.

reaction | equation | compartment | EC | gene rule | PMID
Alcohol dehydrogenase (propanol) | Nicotinamide adenine dinucleotide + 1-Propanol <=> H+ + Nicotinamide adenine dinucleotide - reduced + Propanal | cytosol | 1.1.1.202 | WP_068141251.1 | -
Arsenate reductase (thioredoxin) | Arsenate + Reduced thioredoxin => Arsenite + H2O + Oxidized thioredoxin | cytosol | 1.20.4.4 | WP_068132115.1 | -
Oxygen Independent coproporphyrinogen-III oxidase | 2 S-Adenosyl-L-methionine + Coproporphyrinogen III + 2 Nicotinamide adenine dinucleotide phosphate - reduced + 2 Ferredoxin (oxidized form 4:2) => 2 CO2 + 2 5'-Deoxyadenosine + 2 H+ + 2 L-Methionine + 2 Nicotinamide adenine dinucleotide phosphate + Protoporphyrinogen IX + 2 Ferredoxin (reduced form 4:2) | cytosol | - | WP_068139321.1 | -
Biomass reaction | 0.000215957 10-Formyltetrahydrofolate + 0.497466 L-Alanine + 0.000215957 S-Adenosyl-L-methionine + 0.286451 L-Arginine + 0.233442 L-Asparagine + 0.233442 L-Aspartate + 52.4155 ATP + 0.00504062 Calcium + 0.00504062 Chloride + 0.000557809 Coenzyme A + 9.68419e-05 Co2+ + 0.129292 CTP + 0.000686609 Cu2+ + 0.0886878 L-Cysteine + 0.0253397 DATP + 0.0261638 DCTP + 0.0261638 DGTP + 0.0253397 DTTP + 0.000215957 Flavin adenine dinucleotide oxidized + 0.00650293 Fe2+ + 0.00756142 Fe3+ + 0.254849 L-Glutamine + 0.254849 L-Glutamate + 0.59329 Glycine + 0.208303 GTP + 47.0666 H2O + 0.0917461 L-Histidine + 0.281354 L-Isoleucine + 0.189029 Potassium + 0.436303 L-Leucine + 0.332324 L-Lysine + 0.148832 L-Methionine + 0.00840103 Magnesium + 0.000215957 5,10-Methylenetetrahydrofolate + 0.000669178 Mn2+ + 9.68419e-05 Menaquinol 8 + 0.00177318 Nicotinamide adenine dinucleotide + 0.000432883 Nicotinamide adenine dinucleotide phosphate + 0.179414 L-Phenylalanine + 0.214074 L-Proline + 0.000215957 Pyridoxal 5'-phosphate + 0.000215957 Riboflavin + 0.208977 L-Serine + 0.004201 Sulfate + 0.000215957 5,6,7,8-Tetrahydrofolate + 0.000215957 Thiamine diphosphate + 0.245675 L-Threonine + 0.0550478 L-Tryptophan + 0.133541 L-Tyrosine + 0.0968419 Undecaprenyl-diphospho-N-acetylmuramoyl-(N-acetylglucosamine)-L-ala-D-glu-meso-2,6-diaminopimeloyl-D-ala-D-ala + 0.139553 UTP + 0.409798 L-Valine + 0.000330231 Zinc => 52.2462 ADP + 52.2462 H+ + 52.242 Phosphate + 0.749462 Diphosphate | cytosol | - | - | -
Cysteine transaminase irreversible | L-Glutamate + Mercaptopyruvate => 2-Oxoglutarate + L-Cysteine | cytosol | 2.6.1.3 | - | -
Cysteine lyase (nadph) | L-Cysteine + H+ + Nicotinamide adenine dinucleotide phosphate - reduced => L-Alanine + Hydrogen sulfide + Nicotinamide adenine dinucleotide phosphate | cytosol | - | WP_084426453.1 | -
SCYSSL | 2 Reduced glutathione + S-Sulfo-L-cysteine <=> L-Cysteine + Oxidized glutathione + H+ + Sulfite | cytosol | - | - | -
Glutathione peroxidase | Oxidized glutathione + 2 H2O <=> 2 Reduced glutathione + Hydrogen peroxide | extracellular space | - | WP_068141599.1 | -
IMP cyclohydrolase | 5-Formamido-1-(5-phospho-D-ribosyl)imidazole-4-carboxamide => H2O + IMP | cytosol | 3.5.4.10 | WP_084428015.1 | -
Acetohydroxy acid isomeroreductase | (S)-2-Acetolactate + H+ + Nicotinamide adenine dinucleotide phosphate - reduced => (R)-2,3-Dihydroxy-3-methylbutanoate + Nicotinamide adenine dinucleotide phosphate | cytosol | 1.1.1.86 | WP_068133361.1 | -
3-ketoacyl-CoA thiolase | 3-Oxohexanoyl-CoA + Coenzyme A => Acetyl-CoA + Butanoyl-CoA | cytosol | 2.3.1.9 | WP_068142495.1 | -
3-ketoacyl-CoA thiolase | 3-Oxooctanoyl-CoA + Coenzyme A => Acetyl-CoA + Hexanoyl-CoA (n-C6:0CoA) | cytosol | 2.3.1.9 | WP_068142495.1 | -
3-ketoacyl-CoA thiolase | 3-Oxodecanoyl-CoA + Coenzyme A => Acetyl-CoA + Octanoyl-CoA (n-C8:0CoA) | cytosol | 2.3.1.9 | WP_068142495.1 | -
3-ketoacyl-CoA thiolase | 3-Oxododecanoyl-CoA + Coenzyme A => Acetyl-CoA + Decanoyl-CoA (n-C10:0CoA) | cytosol | 2.3.1.9 | WP_068142495.1 | -
3-ketoacyl-CoA thiolase | 3-Oxotetradecanoyl-CoA + Coenzyme A => Acetyl-CoA + Dodecanoyl-CoA (n-C12:0CoA) | cytosol | 2.3.1.9 | WP_068142495.1 | -
3-ketoacyl-CoA thiolase | 3-Oxohexadecanoyl-CoA + Coenzyme A => Acetyl-CoA + Tetradecanoyl-CoA (n-C14:0CoA) | cytosol | 2.3.1.9 | WP_068142495.1 | -
Phosphoglycerate kinase | 3-Phospho-D-glyceroyl phosphate + ADP <=> 3-Phospho-D-glycerate + ATP | cytosol | - | WP_068140806.1 | -
L-alanine dehydrogenase | H+ + Nicotinamide adenine dinucleotide - reduced + Ammonium + Pyruvate => L-Alanine + H2O + Nicotinamide adenine dinucleotide | cytosol | 1.4.1.1 | WP_068142367.1 | -
Cystathionine g lyase | H2O + L Cystathionine => 2-Oxobutanoate + L-Cysteine + Ammonium | cytosol | - | WP_068134432.1 | -
Cystathionine b lyase | H2O + L Cystathionine => L-Homocysteine + Ammonium + Pyruvate | cytosol | - | WP_068134432.1 | -
Cystathionine b synthase | L-Homocysteine + L-Serine => H2O + L Cystathionine | cytosol | - | - | -

Genes: WP_068142367.1, WP_068141251.1, WP_068132115.1, WP_068139321.1, WP_084426453.1, WP_068134432.1, WP_068141599.1, WP_084428015.1, WP_068133361.1, WP_068142495.1, WP_068140806.1